A KEGG organism pathway
Organism: Lathyrus oleraceus (garden pea) (Eukaryotes > Plants > Eudicots > Pea family)
The steps and any description are KEGG's general ones. This genome's genes are matched to them by orthology.

[Interactions and regulation (reference wiring, genes placed by orthology)]
* 127088106 [PABPC] group (127088106 [PABPC], 127097686 [PABPC], 127125728 [PABPC], 127098479 [PABPC], 127127920 [PABPC], 127085529 [PABPC], 127085784 [PABPC], 127108201 [PABPC]) activates 127105354 [CNOT7_8]/127087768 [CNOT7_8].

[Genes]
* 127094842: uncharacterized protein LOC127094842 [K07573]
* 127097614: uncharacterized protein LOC127097614 [K07573]
* 127073230: exosome complex component RRP4 homolog [K03679]
* 127076743: exosome complex component RRP4 homolog [K03679]
* 127076745: exosome complex component RRP4 homolog [K03679]
* 127081788: exosome complex component RRP4 homolog [K03679]
* 127132128: exosome complex component RRP4 homolog [K03679]
* 127119614: uncharacterized protein LOC127119614 [K03681]
* 127093581: uncharacterized protein LOC127093581 [K12586]
* 127103268: exosome complex component RRP41-like [K12587]
* 127092439: uncharacterized protein LOC127092439 [K12589]
* 127132144: exosome complex component RRP41 homolog [K11600]
* 127127108: exosome complex exonuclease RRP46 homolog isoform X1 [K12590]
* 127127409: exosome complex exonuclease RRP46 homolog [K12590]
* 127079650: exosome complex component RRP45A-like isoform X1 [K03678]
* 127074786: exosome complex exonuclease RRP44 homolog A isoform X1 [K12585; EC 3.1.13.-]
* 127125514: protein RRP6-like 2 isoform X1 [K12591; EC 3.1.13.-]
* 127126615: protein RRP6-like 2 [K12591; EC 3.1.13.-]
* 127107929: protein RRP6-like 2 [K12591; EC 3.1.13.-]
* 127107931: protein RRP6-like 2 [K12591; EC 3.1.13.-]
* 127087790: uncharacterized protein LOC127087790 [K12592]
* 127098174: uncharacterized protein LOC127098174 [K12592]
* 127087189: uncharacterized protein LOC127087189 [K12593]
* 127086340: uncharacterized protein LOC127086340 [K03514; EC 2.7.7.19]
* 127100941: DExH-box ATP-dependent RNA helicase DExH10 [K12598; EC 5.6.2.6]
* 127128786: DExH-box ATP-dependent RNA helicase DExH9 [K12598; EC 5.6.2.6]
* 127084636: DExH-box ATP-dependent RNA helicase DExH11 isoform X1 [K12599; EC 5.6.2.6]
* 127076885: tetratricopeptide repeat protein SKI3 [K12600]
* 127138661: WD repeat-containing protein VIP3 [K12602]
* 127119887: carbon catabolite repressor protein 4 homolog 4 [K12603; EC 3.1.13.4]
* 127094711: carbon catabolite repressor protein 4 homolog 2-like [K12603; EC 3.1.13.4]
* 127125467: carbon catabolite repressor protein 4 homolog 1-like [K12603; EC 3.1.13.4]
* 127076779: uncharacterized protein LOC127076779 isoform X1 [K12604]
* 127087114: probable NOT transcription complex subunit VIP2 isoform X1 [K12605]
* 127101609: probable NOT transcription complex subunit VIP2 isoform X1 [K12605]
* 127126659: uncharacterized protein LOC127126659 [K12580]
* 127087001: uncharacterized protein LOC127087001 isoform X1 [K10643; EC 2.3.2.27]
* 127091247: uncharacterized protein LOC127091247 isoform X1 [K10643; EC 2.3.2.27]
* 127107980: uncharacterized protein LOC127107980 isoform X1 [K10643; EC 2.3.2.27]
* 127105354: probable CCR4-associated factor 1 homolog 7 [K12581]
* 127087768: probable CCR4-associated factor 1 homolog 7 [K12581]
* 127117719: uncharacterized protein LOC127117719 isoform X1 [K12606]
* 127117720: uncharacterized protein LOC127117720 isoform X1 [K12606]
* 127117721: uncharacterized protein LOC127117721 [K12606]
* 127117722: uncharacterized protein LOC127117722 [K12606]
* 127121666: uncharacterized protein LOC127121666 [K12606]
* 127121667: uncharacterized protein LOC127121667 [K12606]
* 127102375: uncharacterized protein LOC127102375 isoform X1 [K12606]
* 127084877: uncharacterized protein LOC127084877 [K12606]
* 127073506: uncharacterized protein LOC127073506 isoform X1 [K12607]
* 127091502: ABC transporter I family member 20 [K12608]
* 127091870: ABC transporter I family member 21-like [K12608]
* 127117805: DExH-box ATP-dependent RNA helicase DExH6 isoform X1 [K14442; EC 5.6.2.6]
* 127075556: DExH-box ATP-dependent RNA helicase DExH3 [K14442; EC 5.6.2.6]
* 127095155: DExH-box ATP-dependent RNA helicase DExH5, mitochondrial isoform X1 [K14442; EC 5.6.2.6]
* 127096719: DExH-box ATP-dependent RNA helicase DExH1 isoform X1 [K14442; EC 5.6.2.6]
* 127100632: DExH-box ATP-dependent RNA helicase DExH3 [K14442; EC 5.6.2.6]
* 127092778: uncharacterized CRM domain-containing protein At3g25440, chloroplastic isoform X1 [K01148; EC 3.1.13.4]
* 127084722: poly(A)-specific ribonuclease PARN [K01148; EC 3.1.13.4]
* 127127844: poly(A)-specific ribonuclease PARN-like isoform X1 [K01148; EC 3.1.13.4]
* 127088106: polyadenylate-binding protein 8-like isoform X1 [K13126]
* 127097686: polyadenylate-binding protein 2-like [K13126]
* 127125728: polyadenylate-binding protein 7-like isoform X1 [K13126]
* 127098479: polyadenylate-binding protein 7-like [K13126]
* 127127920: polyadenylate-binding protein 3-like [K13126]
* 127085529: 30S ribosomal protein 2, chloroplastic [K13126]
* 127085784: polyadenylate-binding protein 7-like [K13126]
* 127108201: polyadenylate-binding protein 8-like [K13126]
* 127086652: mRNA-decapping enzyme-like protein [K12611; EC 3.-.-.-]
* 127125615: mRNA-decapping enzyme-like protein isoform X1 [K12611; EC 3.-.-.-]
* 127126695: mRNA-decapping enzyme subunit 2-like [K12613; EC 3.6.1.62]
* 127115044: DEAD-box ATP-dependent RNA helicase 8-like [K12614; EC 5.6.2.7]
* 127075941: DEAD-box ATP-dependent RNA helicase 8-like [K12614; EC 5.6.2.7]
* 127078569: DEAD-box ATP-dependent RNA helicase 8-like [K12614; EC 5.6.2.7]
* 127079502: DEAD-box ATP-dependent RNA helicase 8-like [K12614; EC 5.6.2.7]
* 127127112: DEAD-box ATP-dependent RNA helicase 8-like [K12614; EC 5.6.2.7]
* 127076178: enhancer of mRNA-decapping protein 4-like isoform X1 [K12616]
* 127084678: enhancer of mRNA-decapping protein 4 [K12616]
* 127075297: protein PAT1 homolog 1-like [K12617]
* 127125428: protein PAT1 homolog [K12617]
* 127125519: protein PAT1 homolog [K12617]
* 127093485: 5'-3' exoribonuclease 3 isoform X1 [K12619; EC 3.1.13.-]
* 127109101: sm-like protein LSM1B [K12620]
* 127076247: sm-like protein LSM1B [K12620]
* 127102358: sm-like protein LSM1B [K12620]
* 127103701: uncharacterized protein LOC127103701 [K12620]
* 127135919: sm-like protein LSM1B [K12620]
* 127126181: sm-like protein LSM2 [K12621]
* 127104249: sm-like protein LSM3B [K12622]
* 127093347: probable U6 snRNA-associated Sm-like protein LSm4 isoform X1 [K12623]
* 127132677: sm-like protein LSM4 [K12623]
* 127106084: sm-like protein LSM5 [K12624]
* 127107433: sm-like protein LSM36B [K12625]
* 127075778: sm-like protein LSM7 [K12626]
* 127096576: sm-like protein LSM8 [K12627]
* 127097765: sm-like protein LSM8 [K12627]
* 127127915: sm-like protein LSM8 [K12627]
* 127103209: sm-like protein LSM8 [K12627]
* 127130466: sm-like protein LSM8 [K12627]
* 127105898: sm-like protein LSM8 [K12627]
* 127117529: cytosolic enolase 3 [K01689; EC 4.2.1.11]
* 127125694: enolase [K01689; EC 4.2.1.11]
* 127098394: enolase 1, chloroplastic [K01689; EC 4.2.1.11]
* 127130980: enolase [K01689; EC 4.2.1.11]
* 127079765: polyribonucleotide nucleotidyltransferase 2, mitochondrial [K00962; EC 2.7.7.8]
* 127126601: probable polyribonucleotide nucleotidyltransferase 1, chloroplastic [K00962; EC 2.7.7.8]
* 127084341: uncharacterized protein LOC127084341 [K03654; EC 5.6.2.4]
* 127087414: ATP-dependent 6-phosphofructokinase 7-like isoform X1 [K00850; EC 2.7.1.11]
* 127108395: ATP-dependent 6-phosphofructokinase 3-like [K00850; EC 2.7.1.11]
* 127091477: ATP-dependent 6-phosphofructokinase 6-like isoform X1 [K00850; EC 2.7.1.11]
* 127118023: ATP-dependent 6-phosphofructokinase 6-like [K00850; EC 2.7.1.11]
* 127119239: ATP-dependent 6-phosphofructokinase 5, chloroplastic-like [K00850; EC 2.7.1.11]
* 127074954: ATP-dependent 6-phosphofructokinase 5, chloroplastic-like [K00850; EC 2.7.1.11]
* 127084046: ATP-dependent 6-phosphofructokinase 6-like [K00850; EC 2.7.1.11]
* 127086243: ATP-dependent 6-phosphofructokinase 3-like [K00850; EC 2.7.1.11]
* 127138265: ATP-dependent 6-phosphofructokinase 2 [K00850; EC 2.7.1.11]
* 127083837: heat shock 70 kDa protein, mitochondrial [K04043]
* 127108308: heat shock 70 kDa protein, mitochondrial [K04043]
* 127091156: chaperonin CPN60-2, mitochondrial-like isoform X1 [K04077; EC 5.6.1.7]
* 127091160: chaperonin CPN60-2, mitochondrial [K04077; EC 5.6.1.7]
* 127119076: chaperonin 60 subunit beta 4, chloroplastic [K04077; EC 5.6.1.7]
* 127119762: ruBisCO large subunit-binding protein subunit beta, chloroplastic [K04077; EC 5.6.1.7]
* 127076374: chaperonin CPN60-like 2, mitochondrial [K04077; EC 5.6.1.7]
* 127098200: ruBisCO large subunit-binding protein subunit beta, chloroplastic-like [K04077; EC 5.6.1.7]
* 127081450: chaperonin CPN60-2, mitochondrial-like [K04077; EC 5.6.1.7]
* 127103330: chaperonin CPN60-like 2, mitochondrial [K04077; EC 5.6.1.7]
* 127104871: chaperonin CPN60-like 2, mitochondrial [K04077; EC 5.6.1.7]

Name of this pathway: RNA degradation - Lathyrus oleraceus (garden pea)
KEGG pathway psat03018
Class: Genetic Information Processing > Folding, sorting and degradation
